# Lipid metabolism > lipid degradation > fatty acid degradation > glyoxylate cycle > acetate-malate shunt

Organism: Vanilla planifolia
Source: MapMan bin assignment (PLAZA 5.0)

Lipid metabolism > lipid degradation > fatty acid degradation > glyoxylate cycle > acetate-malate shunt > peroxisomal acetyl-CoA synthetase (ACN/BZU) (1):
HPP92_001158

Identifier: 5.7.3.6.6
Parent bin: Lipid metabolism > lipid degradation > fatty acid degradation > glyoxylate cycle
Child terms with annotated genes: Lipid metabolism > lipid degradation > fatty acid degradation > glyoxylate cycle > acetate-malate shunt > peroxisomal acetyl-CoA synthetase (ACN/BZU) (1)
